MapMan bin: RNA processing > pre-RNA splicing > U2-type-intron-specific major spliceosome > U6-associated LSm accessory ribonucleoprotein complex > component LSm3
Species: Chenopodium quinoa
Database: MapMan bin assignment (MapMan store resource 546)
Identifier: 16.1.1.7.3
Parent bin: RNA processing > pre-RNA splicing > U2-type-intron-specific major spliceosome > U6-associated LSm accessory ribonucleoprotein complex

Genes assigned to this bin (2):
- aur62013577-ra
- aur62026713-ra
